Organism: Solanum lycopersicum

Ligands in cell-cell communication lists:
K4B8D7: listed by PlantPhoneDB; from orthologs
K4BE13: listed by PlantPhoneDB; from orthologs

Receptor: K4D5W9